Rubisco shunt

Organism: Aquilegia coerulea
Source: AcoeruleaCyc enzyme list, placed on PMN pathways by enzyme name (computationally predicted pathway/genome database)

Steps:
1. β-D-fructofuranose 6-phosphate + D-glyceraldehyde 3-phosphate <=> D-erythrose 4-phosphate + D-xylulose 5-phosphate (EC 2.2.1.1; 2TRANSKETO-RXN)
   enzyme: transketolase, encoded by Aqcoe7G072700, Aqcoe1G139400
2. β-D-fructofuranose 6-phosphate + D-erythrose 4-phosphate <=> D-sedoheptulose 7-phosphate + D-glyceraldehyde 3-phosphate (EC 2.2.1.2; TRANSALDOL-RXN)
   enzyme: transaldolase, encoded by Aqcoe5G330000, Aqcoe7G078800
3. D-sedoheptulose 7-phosphate + D-glyceraldehyde 3-phosphate <=> D-ribose 5-phosphate + D-xylulose 5-phosphate (EC 2.2.1.1; 1TRANSKETO-RXN)
   enzyme: transketolase, encoded by Aqcoe7G072700, Aqcoe1G139400
4. D-ribose 5-phosphate <=> D-ribulose 5-phosphate (EC 5.3.1.6; RIB5PISOM-RXN)
   enzyme: ribose-5-phosphate isomerase, encoded by Aqcoe5G360900, Aqcoe2G344800, Aqcoe2G351900, Aqcoe2G221600, Aqcoe2G046100, Aqcoe4G079800, Aqcoe3G186000, Aqcoe4G125600, Aqcoe3G403600, Aqcoe7G179200, Aqcoe7G241800
5. D-xylulose 5-phosphate <=> D-ribulose 5-phosphate (EC 5.1.3.1; RIBULP3EPIM-RXN)
   enzyme: ribulose-phosphate 3-epimerase, encoded by Aqcoe3G347600, Aqcoe3G193100
   follows step 3
6. D-ribulose 5-phosphate + ATP => H+ + D-ribulose-1,5-bisphosphate + ADP (EC 2.7.1.19; PHOSPHORIBULOKINASE-RXN)
   enzyme: phosphoribulokinase, encoded by Aqcoe3G212600
   follows step 4
7. D-ribulose-1,5-bisphosphate + CO2 + H2O => 2 3-phospho-D-glycerate + 2 H+ (EC 4.1.1.39; RIBULOSE-BISPHOSPHATE-CARBOXYLASE-RXN)
   enzyme: ribulose bisphosphate carboxylase, encoded by Aqcoe2G194100, Aqcoe2G201800, Aqcoe6G209200, Aqcoe3G038900, Aqcoe3G038800, Aqcoe7G319100
8. 3-phospho-D-glycerate <=> 2-phospho-D-glycerate (EC 5.4.2.12; 3PGAREARR-RXN)
   enzyme: 2,3-bisphosphoglycerate-independent phosphoglycerate mutase, encoded by Aqcoe2G072100, Aqcoe3G386600, Aqcoe1G355000
9. 2-phospho-D-glycerate <=> phosphoenolpyruvate + H2O (EC 4.2.1.11; 2PGADEHYDRAT-RXN)
   enzyme: enolase, encoded by Aqcoe2G234200, Aqcoe2G141800, Aqcoe2G073700, Aqcoe2G217800, Aqcoe3G388000, Aqcoe7G068000
   follows step 7
10. H+ + phosphoenolpyruvate + ADP => pyruvate + ATP (EC 2.7.1.40; PEPDEPHOS-RXN)
   enzyme: pyruvate kinase, encoded by Aqcoe1G429800, Aqcoe5G456900, Aqcoe5G440600, Aqcoe2G378700, Aqcoe2G184400, Aqcoe2G037700, Aqcoe2G355700, Aqcoe6G160400, Aqcoe3G238000, Aqcoe3G443200, Aqcoe3G308600, Aqcoe7G326000, Aqcoe1G115100
   follows step 7

Genes (46): Aqcoe7G072700, Aqcoe1G139400, Aqcoe5G330000, Aqcoe7G078800, Aqcoe5G360900, Aqcoe2G344800, Aqcoe2G351900, Aqcoe2G221600, Aqcoe2G046100, Aqcoe4G079800, Aqcoe3G186000, Aqcoe4G125600, Aqcoe3G403600, Aqcoe7G179200, Aqcoe7G241800, Aqcoe3G347600, Aqcoe3G193100, Aqcoe3G212600, Aqcoe2G194100, Aqcoe2G201800, Aqcoe6G209200, Aqcoe3G038900, Aqcoe3G038800, Aqcoe7G319100, Aqcoe2G072100, Aqcoe3G386600, Aqcoe1G355000, Aqcoe2G234200, Aqcoe2G141800, Aqcoe2G073700, Aqcoe2G217800, Aqcoe3G388000, Aqcoe7G068000, Aqcoe1G429800, Aqcoe5G456900, Aqcoe5G440600, Aqcoe2G378700, Aqcoe2G184400, Aqcoe2G037700, Aqcoe2G355700, Aqcoe6G160400, Aqcoe3G238000, Aqcoe3G443200, Aqcoe3G308600, Aqcoe7G326000, Aqcoe1G115100

Identifier: PWY-5723
Pathway class: Generation of Precursor Metabolites and Energy
Linked pathways: pyruvate -> pyruvate decarboxylation to acetyl CoA
Evidence in the reference record: computational

Summary (from the reference record of this pathway):
Oil is a major carbon reserve in most plant seeds. Conversion of carbohydrates to oil is generally achieved by glycolysis I (from glucose 6-phosphate) and glycolysis IV (plant cytosol). Pyruvate, the end product of glycolysis, is further decarboxylated to acetyl-CoA, the precursor for fatty acid and oil biosynthesis. However, in the process, one-third of carbon is lost as CO2. An elegant experiment recently reported by Schwender et. al.[PMID 15592419], illustrated the existence of a Rubisco shunt. Comparing to glycolysis, the Rubisco shunt results in an increase of carbon conversion efficiency, yielding 20% more acetyl-CoA with 40% less carbon loss. They further showed that in oilseed rape, the Rubisco shunt is responsible for the production of 37% -75% of phosphoglycerate in the developing embryo. There are three stages in the Rubisco shunt. Stage I is composed of the non-oxidative pentose phosphate pathway (in reverse direction of what is shown in pentose phosphate pathway (non-oxidative branch)), where a series re-arrangement of carbon skeleton converts the six-carbon sugar fructose-6-phosphate to the five-carbon sugar ribulose-5-phosphate. Ribulose-5-phosphate is further converted to ribulose-1,5-bisphosphate. The net change is: 5 fructose-6-phosphate = 6 ribulose-1,5-bisphosphate Stage II is catalyzed by the carboxylase activity of Rubisco, which fixes one molecule CO2 with one molecule ribulose-1,5-bisphosphate yielding two molecules three-carbon phosphoglycerate. The net change is: 6 ribulose-1,5-bisphosphate + 6 CO2 = 12 phosphoglycerate In stage III, phosphoglycerate is converted to pyruvate via the later steps of glycolysis. Pyruvate is further metabolized to acetyl-CoA which fuels fatty acid biosynthesis (fatty acid biosynthesis initiation I and seed oil (diacylglycerol and triacylglycerol biosynthesis) accumulation. The net change is: 12 phosphoglycerate = 12 acetyl-CoA + 12 CO2 Overall, the net carbon stoichiometry via Rubisco shunt is: 5 fructose-6-phosphate = 12 acetyl-CoA + 6 CO2 Comparing to glycolysis: 5 fructose-6-phosphate = 10 acetyl-CoA + 10 CO2 Thus Rubisco shunt allows the conversion of carbohydrate into 20% more acetyl-CoA than glycolysis, and has 40% less carbon loss as CO2. Note that there is no active Calvin-Benson-Bassham cycle following the Rubisco step in developing seeds. This allows the continuation of Rubisco shunt to stage III. The whole pathway is located in the plastid.
